Lipid metabolism > lipid trafficking > endoplasmic reticulum-plastid lipid transfer > phospholipid transverse translocation > ALA-ALIS flippase complex > regulatory component ALIS
Tripterygium wilfordii, MapMan bin assignment (PLAZA 5.0)

Identifier: 5.8.2.1.1.2
Parent bin: Lipid metabolism > lipid trafficking > endoplasmic reticulum-plastid lipid transfer > phospholipid transverse translocation > ALA-ALIS flippase complex

Genes assigned to this bin (5):
- TWI38G0475
- TWI59G0776
- TWI73G1252
- TWI74G0591
- TWI77G0655
